Organism: Roseivivax isoporae LMG 25204. Proteins placed by automatic annotation (unreviewed entries).

Sub-pathway: AMP from IMP
Step 1 of 2: adenylosuccinate synthase (EC 6.3.4.4). Genes: purA (RISW2_17725, X7FAZ2)
  IMP + L-aspartate + GTP = N(6)-(1,2-dicarboxyethyl)-AMP + GDP + phosphate + 2 H(+) [RHEA:15753]
Step 2 of 2: adenylosuccinate lyase (EC 4.3.2.2). Genes: RISW2_07540 (X7FD45)
  N(6)-(1,2-dicarboxyethyl)-AMP = fumarate + AMP [RHEA:16853]
  (2S)-2-[5-amino-1-(5-phospho-beta-D-ribosyl)imidazole-4-carboxamido]succinate = 5-amino-1-(5-phospho-beta-D-ribosyl)imidazole-4-carboxamide + fumarate [RHEA:23920]

Pathway: AMP biosynthesis via de novo pathway (purine metabolism) in Roseivivax isoporae LMG 25204.
